L-isoleucine biosynthesis in Streptomyces prasinopilosus

Class: Amino-acid biosynthesis. Proteins placed by automatic annotation (unreviewed entries).

Sub-pathway: 2-oxobutanoate from pyruvate
Step 1 of 3: (R)-citramalate synthase (EC 2.3.3.21). Genes: SAMN05216505_12067 (A0A1G7AZS6)
  pyruvate + acetyl-CoA + H2O = (3R)-citramalate + CoA + H(+) [RHEA:19045]

Sub-pathway: L-isoleucine from 2-oxobutanoate
Step 1 of 4: acetolactate synthase (EC 2.2.1.6). Genes: SAMN05216505_12057 (A0A1G7AZC0), SAMN05216505_12058 (A0A1G7AZL7)
  2 pyruvate + H(+) = (2S)-2-acetolactate + CO2 [RHEA:25249]
Step 2 of 4: ketol-acid reductoisomerase (NADP(+)) (EC 1.1.1.86); ketol-acid reductoisomerase [NAD(P)(+)] (EC 1.1.1.383). Genes: ilvC (SAMN05216505_12059, A0A1G7AZN7)
  (2R)-2,3-dihydroxy-3-methylbutanoate + NADP(+) = (2S)-2-acetolactate + NADPH + H(+) [RHEA:22068]
  (2R,3R)-2,3-dihydroxy-3-methylpentanoate + NADP(+) = (S)-2-ethyl-2-hydroxy-3-oxobutanoate + NADPH + H(+) [RHEA:13493]
Step 3 of 4: dihydroxy-acid dehydratase (EC 4.2.1.9). Genes: ilvD (SAMN05216505_109201, A0A1G6W2W9)
  (2R)-2,3-dihydroxy-3-methylbutanoate = 3-methyl-2-oxobutanoate + H2O [RHEA:24809]
  (2R,3R)-2,3-dihydroxy-3-methylpentanoate = (S)-3-methyl-2-oxopentanoate + H2O [RHEA:27694]
Step 4 of 4: branched-chain-amino-acid transaminase (EC 2.6.1.42). Genes: SAMN05216505_12066 (A0A1G7B279)
  L-isoleucine + 2-oxoglutarate = (S)-3-methyl-2-oxopentanoate + L-glutamate [RHEA:24801]
  L-valine + 2-oxoglutarate = 3-methyl-2-oxobutanoate + L-glutamate [RHEA:24813]
  L-leucine + 2-oxoglutarate = 4-methyl-2-oxopentanoate + L-glutamate [RHEA:18321]

Not placed at a step:
Other members. Genes: SAMN05216505_103214 (A0A1G6NQX0)
